One subsystem of EMBL GEMs Flaviramulus basaltis DSM 18180, a genome-scale metabolic model of Flaviramulus basaltis DSM 18180: 3 reactions and 5 genes.
The model file names no subsystems; reactions are grouped by the subsystem or pathway that their identifiers have in BiGG, VMH, KEGG or MetaCyc, so a group may be only a fragment of its pathway.

- ATP + Bicarbonate + Pyruvate => ADP + H+ + Oxaloacetate + Phosphate in the cytosol. Pyruvate carboxylase (EC 6.4.1.1), encoded by WP_072401383.1.
- Nicotinamide adenine dinucleotide + Dihydrolipoamide => H+ + Nicotinamide adenine dinucleotide - reduced + Lipoamide in the cytosol. Pyruvate dehydrogenase (dihydrolipoamide dehydrogenase) reversible (EC 1.8.1.4), encoded by WP_072403296.1 or WP_072403474.1 or WP_072403517.1.
- 2-Oxoglutarate + H+ + Lipoamide <=> CO2 + S Succinyldihydrolipoamide in the cytosol. Oxoglutarate dehydrogenase (lipoamide) (EC 1.2.4.2), encoded by WP_072400679.1.

Subsystem: TCA cycle